Organism: Morella rubra. Proteins placed by automatic annotation (unreviewed entries).

Member: 3-oxoacyl-[acyl-carrier-protein] reductase (EC 1.1.1.100). Genes: CJ030_MR4G021009 (A0A6A1VWG2)
  a (3R)-hydroxyacyl-[ACP] + NADP(+) = a 3-oxoacyl-[ACP] + NADPH + H(+) [RHEA:17397]
Member: very-long-chain 3-oxoacyl-CoA synthase (EC 2.3.1.199). Genes: CJ030_MR0G007447 (A0A6A1UKR6), CJ030_MR8G021789 (A0A6A1UVX3), CJ030_MR8G021792 (A0A6A1UWU6), CJ030_MR8G021788 (A0A6A1UZQ1), CJ030_MR7G011608 (A0A6A1V656), CJ030_MR6G011268 (A0A6A1V7L2), CJ030_MR6G011271 (A0A6A1V8Q9), CJ030_MR6G010473 (A0A6A1VD16), CJ030_MR6G019815 (A0A6A1VDF2), CJ030_MR5G017237 (A0A6A1VME2), CJ030_MR4G025840 (A0A6A1VQI3), CJ030_MR4G025841 (A0A6A1VQL5), CJ030_MR4G025842 (A0A6A1VX88), CJ030_MR2G024030 (A0A6A1VYH3), CJ030_MR3G014502 (A0A6A1W2U4), CJ030_MR3G009514 (A0A6A1W3S6), CJ030_MR3G009415 (A0A6A1W666), CJ030_MR3G018963 (A0A6A1W742), CJ030_MR3G019183 (A0A6A1WA87), CJ030_MR2G014097 (A0A6A1WGQ3), CJ030_MR1G029330 (A0A6A1WL78), CJ030_MR1G029329 (A0A6A1WQL8)
  a very-long-chain acyl-CoA + malonyl-CoA + H(+) = a very-long-chain 3-oxoacyl-CoA + CO2 + CoA [RHEA:32727]
Member: very-long-chain (3R)-3-hydroxyacyl-CoA dehydratase (EC 4.2.1.134). Genes: CJ030_MR8G002363 (A0A6A1UNR2), CJ030_MR1G029308 (A0A6A1WQI2)
  a very-long-chain (3R)-3-hydroxyacyl-CoA = a very-long-chain (2E)-enoyl-CoA + H2O [RHEA:45812]
Other members. Genes: CJ030_MR8G000553 (A0A6A1USD7), CJ030_MR6G011270 (A0A6A1V7P4), CJ030_MR6G011269 (A0A6A1V7V7), CJ030_MR6G019818 (A0A6A1VDL0), CJ030_MR6G013251 (A0A6A1VF53), CJ030_MR4G021277 (A0A6A1VVQ7)

Pathway: fatty acid biosynthesis (lipid metabolism) in Morella rubra.
